# Cellular respiration > oxidative phosphorylation > NADH dehydrogenase complex > non-core modules > alpha subcomplex > component NDUFA6

Organism: Utricularia gibba
Source: MapMan bin assignment (PLAZA 5.0)

Genes assigned to this bin (1):
- unitig_899.g15579

Identifier: 2.4.1.4.1.5
Parent bin: Cellular respiration > oxidative phosphorylation > NADH dehydrogenase complex > non-core modules > alpha subcomplex
